Cell wall organisation > pectin > rhamnogalacturonan I > biosynthesis > 1,5-alpha-arabinosyltransferase
Quercus lobata, MapMan bin assignment (PLAZA 5.0)

Identifier: 21.3.2.1.2
Parent bin: Cell wall organisation > pectin > rhamnogalacturonan I > biosynthesis

Genes assigned to this bin (2):
- LOC115973188 (probable arabinosyltransferase ARAD1)
- QL11p016245
